Methylglyoxal Metabolism in Candidimonas bauzanensis CGMCC 1 10190
Subsystem of EMBL GEMs Candidimonas bauzanensis CGMCC 1 10190, a genome-scale metabolic model of Candidimonas bauzanensis CGMCC 1 10190. It holds 6 reactions and 12 genes.
The model file names no subsystems; reactions are grouped by the subsystem or pathway that their identifiers have in BiGG, VMH, KEGG or MetaCyc, so a group may be only a fragment of its pathway.

1. Methylglyoxal synthase, EC 4.2.3.3
   Dihydroxyacetone phosphate → Methylglyoxal + Phosphate  (cytosol)
   Genes: WP_073104749.1 (can also be spontaneous)

2. Aldose reductase (methylglyoxal), EC 1.1.1.-
   H+ + Methylglyoxal + NADPH → Acetol + NADP+  (cytosol)
   Genes: WP_073102350.1 or WP_073103300.1 or WP_073103399.1 or WP_073106763.1 or WP_073107181.1

3. D-Lactaldehyde:NAD+ 1-oxidoreductase, EC 1.1.1.79
   H+ + Methylglyoxal + NADH → D-Lactaldehyde + NAD+  (cytosol)
   Genes: WP_073102225.1

4. Lacaldehyde reductase (R-propane-1,2-diol forming), EC 1.1.1.77
   H+ + D-Lactaldehyde + NADH ⇌ (R)-Propane-1,2-diol + NAD+  (cytosol)

5. Lactoylglutathione lyase, EC 4.4.1.5
   Reduced glutathione + Methylglyoxal → (R)-S-Lactoylglutathione  (cytosol)
   Genes: WP_073105529.1 or WP_073109953.1

6. Hydroxyacylglutathione hydrolase, EC 3.1.2.6
   H2O + (R)-S-Lactoylglutathione → Reduced glutathione + H+ + D-Lactate  (cytosol)
   Genes: WP_073102777.1 or WP_073106507.1 or WP_073109542.1

Genes: WP_073102350.1, WP_073103300.1, WP_073103399.1, WP_073106763.1, WP_073107181.1, WP_073102777.1, WP_073106507.1, WP_073109542.1, WP_073102225.1, WP_073105529.1, WP_073109953.1, WP_073104749.1